Organism: Aquila chrysaetos chrysaetos. Proteins placed by automatic annotation (unreviewed entries).

Sub-pathway: UDP-alpha-D-glucuronate from UDP-alpha-D-glucose
Step 1 of 1: UDP-glucose 6-dehydrogenase (EC 1.1.1.22). Genes: UGDH (A0A663DKI6)
  UDP-alpha-D-glucose + 2 NAD(+) + H2O = UDP-alpha-D-glucuronate + 2 NADH + 3 H(+) [RHEA:23596]

Pathway: UDP-alpha-D-glucuronate biosynthesis (nucleotide-sugar biosynthesis) in Aquila chrysaetos chrysaetos.
